# Pantothenate and CoA biosynthesis - Burkholderia orbicola
KEGG pathway bcm00770
Organism: Burkholderia orbicola (Prokaryotes > Bacteria > Betaproteobacteria > Burkholderia)
Derived from the reference map by orthology, which does not show that the pathway is active here.
Class: Metabolism > Metabolism of cofactors and vitamins

Pantothenate biosynthesis, valine/L-aspartate => pantothenate (module M00119, complete in this genome)
1. L-Valine <=> 3-Methyl-2-oxobutanoic acid. L-Valine + 2-Oxoglutarate <=> 3-Methyl-2-oxobutanoic acid + L-Glutamate (R01214, EC 2.6.1.42). Catalysed by branched-chain amino acid aminotransferase: Bcenmc03_2660, Bcenmc03_5661.
2. 3-Methyl-2-oxobutanoic acid => 2-Dehydropantoate. 5,10-Methylenetetrahydrofolate + 3-Methyl-2-oxobutanoic acid + H2O <=> Tetrahydrofolate + 2-Dehydropantoate (R01226, EC 2.1.2.11). Catalysed by 3-methyl-2-oxobutanoate hydroxymethyltransferase: Bcenmc03_0724, Bcenmc03_4074.
3. 2-Dehydropantoate <=> (R)-Pantoate. (R)-Pantoate + NADP+ <=> 2-Dehydropantoate + NADPH + H+ (R02472, EC 1.1.1.169). Catalysed by 2-dehydropantoate 2-reductase: Bcenmc03_1950, Bcenmc03_2563, Bcenmc03_2605, Bcenmc03_5461, Bcenmc03_6401, Bcenmc03_6450.
4. New starting compound: L-Aspartate => beta-Alanine. L-Aspartate <=> beta-Alanine + CO2 (R00489, EC 4.1.1.11). Catalysed by aspartate 1-decarboxylase: Bcenmc03_2448.
5. (R)-Pantoate + beta-Alanine => Pantothenate. ATP + (R)-Pantoate + beta-Alanine <=> AMP + Diphosphate + Pantothenate (R02473, EC 6.3.2.1). Catalysed by pantoate--beta-alanine ligase: Bcenmc03_2447.

Coenzyme A biosynthesis, pantothenate => CoA (module M00120, complete in this genome)
1. Pantothenate => D-4'-Phosphopantothenate. ATP + Pantothenate <=> ADP + D-4'-Phosphopantothenate (R03018, EC 2.7.1.33). Catalysed by type III pantothenate kinase: Bcenmc03_2920.
2. D-4'-Phosphopantothenate => (R)-4'-Phosphopantothenoyl-L-cysteine. CTP + D-4'-Phosphopantothenate + L-Cysteine <=> CMP + Diphosphate + (R)-4'-Phosphopantothenoyl-L-cysteine (R04231, EC 6.3.2.5). Catalysed by phosphopantothenoylcysteine decarboxylase / phosphopantothenate---cysteine ligase: Bcenmc03_2539.
3. (R)-4'-Phosphopantothenoyl-L-cysteine => Pantetheine 4'-phosphate. (R)-4'-Phosphopantothenoyl-L-cysteine <=> Pantetheine 4'-phosphate + CO2 (R03269, EC 4.1.1.36). Catalysed by phosphopantothenoylcysteine decarboxylase / phosphopantothenate---cysteine ligase: Bcenmc03_2539.
4. Pantetheine 4'-phosphate <=> Dephospho-CoA. ATP + Pantetheine 4'-phosphate <=> Diphosphate + Dephospho-CoA (R03035, EC 2.7.7.3). Catalysed by pantetheine-phosphate adenylyltransferase: Bcenmc03_2818.
5. Dephospho-CoA => CoA. ATP + Dephospho-CoA <=> ADP + CoA (R00130, EC 2.7.1.24). Catalysed by dephospho-CoA kinase: Bcenmc03_0545.

Pyrimidine degradation, uracil => beta-alanine, thymine => 3-aminoisobutanoate (module M00046, complete in this genome)
1. Uracil <=> 5,6-Dihydrouracil. 5,6-Dihydrouracil + NAD+ <=> Uracil + NADH + H+ (R00977, EC 1.3.1.1). Catalysed by dihydropyrimidine dehydrogenase (NAD+) subunit PreT: Bcenmc03_6711; dihydropyrimidine dehydrogenase (NAD+) subunit PreA: Bcenmc03_6712.
2. 5,6-Dihydrouracil => 3-Ureidopropionate. 5,6-Dihydrouracil + H2O <=> 3-Ureidopropionate (R02269, EC 3.5.2.2). Catalysed by dihydropyrimidinase: Bcenmc03_6216, Bcenmc03_6714.
3. 3-Ureidopropionate => beta-Alanine. 3-Ureidopropionate + H2O <=> beta-Alanine + CO2 + Ammonia (R00905, EC 3.5.1.6). Catalysed by beta-ureidopropionase / N-carbamoyl-L-amino-acid hydrolase: Bcenmc03_1225, Bcenmc03_3426, Bcenmc03_4170, Bcenmc03_6570, Bcenmc03_6710.
4. New starting compound: Thymine => (R)-5,6-Dihydrothymine. (R)-5,6-Dihydrothymine + NAD+ <=> Thymine + NADH + H+ (R11026, EC 1.3.1.1). Catalysed by dihydropyrimidine dehydrogenase (NAD+) subunit PreT: Bcenmc03_6711; dihydropyrimidine dehydrogenase (NAD+) subunit PreA: Bcenmc03_6712.
5. (R)-5,6-Dihydrothymine => (R)-3-Ureidoisobutyrate. (R)-5,6-Dihydrothymine + H2O <=> (R)-3-Ureidoisobutyrate (R03055, EC 3.5.2.2). Catalysed by dihydropyrimidinase: Bcenmc03_6216, Bcenmc03_6714.
6. (R)-3-Ureidoisobutyrate => (R)-3-Amino-2-methylpropanoate. (R)-3-Ureidoisobutyrate + H2O <=> (R)-3-Amino-2-methylpropanoate + CO2 + Ammonia (R04666, EC 3.5.1.6). Catalysed by beta-ureidopropionase / N-carbamoyl-L-amino-acid hydrolase: Bcenmc03_1225, Bcenmc03_3426, Bcenmc03_4170, Bcenmc03_6570, Bcenmc03_6710.

Further reactions
3-Aminopropanal => beta-Alanine. 3-Aminopropanal + NAD+ + H2O <=> beta-Alanine + NADH + H+ (R00904, EC 1.2.1.3). Catalysed by aldehyde dehydrogenase (NAD+): Bcenmc03_1771, Bcenmc03_2422, Bcenmc03_4086, Bcenmc03_5649, Bcenmc03_6269, Bcenmc03_6577.
CoA + Apo-[acyl-carrier protein] => Acyl-carrier protein + Adenosine 3',5'-bisphosphate. CoA + Apo-[acyl-carrier protein] <=> Adenosine 3',5'-bisphosphate + Acyl-carrier protein (R01625, EC 2.7.8.7, 2.7.8.-). Catalysed by holo-[acyl-carrier protein] synthase: Bcenmc03_1096; 4'-phosphopantetheinyl transferase: Bcenmc03_2191.
Pyruvate => (S)-2-Acetolactate. (S)-2-Acetolactate + CO2 <=> 2 Pyruvate (R00226, EC 2.2.1.6). Catalysed by acetolactate synthase I/II/III large subunit: Bcenmc03_0152, Bcenmc03_2288, Bcenmc03_3741, Bcenmc03_5597, Bcenmc03_6968; acetolactate synthase I/III small subunit: Bcenmc03_2287.
(S)-2-Acetolactate => (R)-2,3-Dihydroxy-3-methylbutanoate. (R)-2,3-Dihydroxy-3-methylbutanoate + NADP+ <=> (S)-2-Acetolactate + NADPH + H+ (R04439, EC 1.1.1.86). Catalysed by ketol-acid reductoisomerase: Bcenmc03_2286.
(R)-2,3-Dihydroxy-3-methylbutanoate => 3-Methyl-2-oxobutanoic acid. (R)-2,3-Dihydroxy-3-methylbutanoate <=> 3-Methyl-2-oxobutanoic acid + H2O (R04441, EC 4.2.1.9). Catalysed by dihydroxy-acid dehydratase: Bcenmc03_2467, Bcenmc03_3384, Bcenmc03_6227.
Pantetheine => Pantetheine 4'-phosphate. ATP + Pantetheine <=> ADP + Pantetheine 4'-phosphate (R02971, EC 2.7.1.33). Catalysed by type III pantothenate kinase: Bcenmc03_2920.
N-((R)-Pantothenoyl)-L-cysteine => (R)-4'-Phosphopantothenoyl-L-cysteine. ATP + N-((R)-Pantothenoyl)-L-cysteine <=> ADP + (R)-4'-Phosphopantothenoyl-L-cysteine (R04391, EC 2.7.1.33). Catalysed by type III pantothenate kinase: Bcenmc03_2920.

Modules complete in this genome
Valine/isoleucine biosynthesis, pyruvate => valine / 2-oxobutanoate => isoleucine (M00019)
Pyrimidine degradation, uracil => beta-alanine, thymine => 3-aminoisobutanoate (M00046)
Pantothenate biosynthesis, valine/L-aspartate => pantothenate (M00119)
Coenzyme A biosynthesis, pantothenate => CoA (M00120)
